One subsystem of Path2Models BMID000000141715, a genome-scale metabolic model of Caldicellulosiruptor owensensis (strain ATCC 700167 / DSM 13100 / OL): 19 reactions and 19 genes.
The model assigns no subsystems; reactions are grouped by the KEGG pathway of their KEGG reaction, so a group may be only a fragment of its pathway. Arrows are two-way because the pipeline did not curate directions.

1. chorismate:L-glutamine aminotransferase, EC 2.6.1.85
   chorismate(2-) + L-glutamine zwitterion <-> 4-amino-4-deoxychorismate(1-) + L-glutamate  (intracellular)
   Genes: Calow_1904 or MetaCyc_GHVV_1951_MONOMER

2. 4-amino-4-deoxychorismate pyruvate-lyase, EC 4.1.3.38
   H(+) + pyruvate + 4-aminobenzoate <-> 4-amino-4-deoxychorismate(1-)  (intracellular)
   Genes: MetaCyc_GHVV_599_MONOMER

3. Tetrahydrofolyl-[Glu](n):L-glutamate gamma-ligase (ADP-forming), EC 6.3.2.17
   Tetrahydrofolyl-[Glu](n) + ATP + L-glutamate <-> Tetrahydrofolyl-[Glu](n) + ADP + phosphate  (intracellular)
   Genes: Calow_1269

4. Tetrahydrofolate:L-glutamate gamma-ligase (ADP-forming), EC 6.3.2.17
   ATP + (6S)-5,6,7,8-tetrahydrofolate + L-glutamate <-> a tetrahydrofolate-glutamate + ADP + phosphate  (intracellular)
   Genes: Calow_1269

5. 7,8-dihydropteroate:L-glutamate ligase (ADP-forming), EC 6.3.2.12, 6.3.2.17
   H(+) + dihydrofolate(2-) + ADP + phosphate <-> ATP + L-glutamate + 7,8-dihydropteroate  (intracellular)
   Genes: Calow_1269 or MetaCyc_GHVV_1288_MONOMER

6. 2-amino-4-hydroxy-6-hydroxymethyl-7,8-dihydropteridine-diphosphate:4-aminobenzoate 2-amino-4-hydroxydihydropteridine-6-methenyltransferase, EC 2.5.1.15
   2-Amino-4-hydroxy-6-hydroxymethyl-7,8-dihydropteridine diphosphate + 4-aminobenzoate <-> diphosphate(3-) + 7,8-dihydropteroate  (intracellular)
   Genes: Calow_0147 or MetaCyc_GHVV_605_MONOMER or MetaCyc_GHVV_148_MONOMER

7. 2-amino-4-hydroxy-6-hydroxymethyl-7,8-dihydropteridine:4-aminobenzoate 2-amino-4-hydroxydihydropteridine-6-methenyltransferase, EC 2.5.1.15
   H2O + 7,8-dihydropteroate <-> 4-aminobenzoate + 2-amino-6-(hydroxymethyl)-7,8-dihydropteridin-4-ol  (intracellular)
   Genes: Calow_0147

8. ATP:2-amino-4-hydroxy-6-hydroxymethyl-7,8-dihydropteridine 6'-pyrophosphotransferase, EC 2.7.6.3
   H(+) + 2-Amino-4-hydroxy-6-hydroxymethyl-7,8-dihydropteridine diphosphate + AMP <-> ATP + 2-amino-6-(hydroxymethyl)-7,8-dihydropteridin-4-ol  (intracellular)
   Genes: Calow_0149 or MetaCyc_GHVV_150_MONOMER

9. 2-amino-4-hydroxy-6-(D-erythro-1,2,3-trihydroxypropyl)-7,8-dihydropteridine glycolaldehyde-lyase, EC 4.1.2.25
   7,8-dihydroneopterin <-> glycolaldehyde + 2-amino-6-(hydroxymethyl)-7,8-dihydropteridin-4-ol  (intracellular)
   Genes: MetaCyc_GHVV_150_MONOMER

10. GTP 8,9-lyase (cyclic pyranopterin monophosphate-forming), EC 4.1.99.18
   H2O + GTP <-> diphosphate(3-) + cyclic pyranopterin monophosphate hydrate  (intracellular)
   Genes: Calow_0676 or Calow_0677

11. R04638, EC 3.6.1.-, 3.6.1.n4
   H2O + 7,8-dihydroneopterin 3'-triphosphate(4-) <-> H(+) + diphosphate(3-) + 7,8-dihydroneopterin 3'-phosphate(2-)  (intracellular)

12. R04621, EC 3.6.1.-
   phosphate + 7,8-dihydroneopterin <-> 7,8-dihydroneopterin 3'-phosphate(2-) + H2O  (intracellular)

13. 7-carboxy-7-carbaguanine:ammonia ligase (ADP-forming), EC 6.3.4.20
   H(+) + H2O + 7-cyano-7-deazaguanine + ADP + phosphate <-> NH4(+) + ATP + 7-carboxy-7-deazaguanine  (intracellular)
   Genes: Calow_0129

14. 6-carboxy-5,6,7,8-tetrahydropterin ammonia-lyase, EC 4.3.99.3
   H(+) + 6-carboxy-5,6,7,8-tetrahydropterin <-> NH4(+) + 7-carboxy-7-deazaguanine  (intracellular)
   Genes: Calow_0134

15. 7-aminomethyl-7-carbaguanine:NADP+ oxidoreductase, EC 1.7.1.13
   3 H(+) + 7-cyano-7-deazaguanine + 2 NADPH <-> 7-ammoniomethyl-7-deazaguanine + 2 NADP(+)  (intracellular)
   Genes: Calow_2200 or MetaCyc_GHVV_2256_MONOMER

16. 5,6,7,8-tetrahydrofolate:NADP+ oxidoreductase, EC 1.5.1.3
   H(+) + dihydrofolate(2-) + NADPH <-> NADP(+) + (6S)-5,6,7,8-tetrahydrofolate  (intracellular)
   Genes: MetaCyc_GHVV_987_MONOMER

17. 2-Amino-4-hydroxy-6-(erythro-1,2,3-trihydroxypropyl) dihydropteridine triphosphate phosphohydrolase (alkaline optimum), EC 3.1.3.1
   3 H2O + 7,8-dihydroneopterin 3'-triphosphate(4-) <-> 2 H(+) + 3 phosphate + 7,8-dihydroneopterin  (intracellular)
   Genes: Calow_2255

18. 2-amino-4-hydroxy-6-(erythro-1,2,3-trihydroxypropyl) dihydropteridine triphosphate lyase, EC 4.2.3.12
   H(+) + triphosphate(4-) + 6-pyruvoyl-5,6,7,8-tetrahydropterin <-> H(+) + 7,8-dihydroneopterin 3'-triphosphate(4-)  (intracellular)
   Genes: Calow_0273

19. 7,8-dihydroneopterin 3'-triphosphate acetaldehyde-lyase (6-carboxy-5,6,7,8-tetrahydropterin and triphosphate-forming), EC 4.1.2.50
   H(+) + H2O + 7,8-dihydroneopterin 3'-triphosphate(4-) <-> 2 H(+) + 6-carboxy-5,6,7,8-tetrahydropterin + triphosphate(4-) + acetaldehyde  (intracellular)
   Genes: Calow_0273

Genes: Calow_1904, MetaCyc_GHVV_1951_MONOMER, Calow_1269, MetaCyc_GHVV_1288_MONOMER, Calow_0147, MetaCyc_GHVV_605_MONOMER, MetaCyc_GHVV_148_MONOMER, Calow_0149, MetaCyc_GHVV_150_MONOMER, Calow_2255, Calow_0273, Calow_0676, Calow_0677, Calow_0134, Calow_0129, Calow_2200, MetaCyc_GHVV_2256_MONOMER, MetaCyc_GHVV_599_MONOMER, MetaCyc_GHVV_987_MONOMER

Subsystem: Folate biosynthesis